N(7)-methylguanine-tRNA biosynthesis in Aquabacterium lacunae

Class: tRNA modification. Proteins placed by automatic annotation (unreviewed entries).

Member: tRNA (guanine(46)-N(7))-methyltransferase (EC 2.1.1.33). Genes: trmB (EYS42_00405, A0A4Q9H1D6)
  guanosine(46) in tRNA + S-adenosyl-L-methionine = N(7)-methylguanosine(46) in tRNA + S-adenosyl-L-homocysteine [RHEA:42708]
